Synthesis of DNA

Organism: Asparagus officinalis
Source: Plant Reactome R-AOF-9675868; GO: DNA replication (GO:0006260)

Inferred computationally, by protein orthology, from the curated rice pathway; names of forms and residue numbers follow that pathway's proteins.

Parent pathway: S phase
Sub-pathways:
- DNA replication Initiation (followed by: DNA strand Elongation)
- DNA strand Elongation (followed by: Maturation)
- Maturation

Genes (sub-pathways included) (27): A4U43_C01F16870, A4U43_C01F18770, A4U43_C02F430, A4U43_C04F18800, A4U43_C04F22700, A4U43_C05F16650, LOC109823232, LOC109824352, LOC109824412, LOC109825400, LOC109825967, LOC109828194, LOC109828979, LOC109830588, LOC109830665, LOC109832946, LOC109836584, LOC109837475, LOC109837664, LOC109837963, LOC109838651, LOC109840691, LOC109845383, LOC109846470, LOC109849440, LOC109850145, LOC109851010